Pathway: Terpenoid backbone biosynthesis - Phaenicophaeus curvirostris (chestnut-breasted malkoha)
KEGG pathway pcur00900
Organism: Phaenicophaeus curvirostris (chestnut-breasted malkoha) (Eukaryotes > Animals > Birds > other Neoaves)
Derived from the reference map by orthology, which does not show that the pathway is active here.
Only part of this genome's gene assignments is listed here.
Class: Metabolism > Metabolism of terpenoids and polyketides

Terpenoids, also known as isoprenoids, are a large class of natural products consisting of isoprene (C5) units. There are two biosynthetic pathways, the mevalonate pathway and the non-mevalonate pathway or the MEP/DOXP pathway, for the terpenoid building blocks: isopentenyl diphosphate (IPP) and dimethylallyl diphosphate (DMAPP). The action of prenyltransferases then generates higher-order building blocks: geranyl diphosphate (GPP), farsenyl diphosphate (FPP), and geranylgeranyl diphosphate (GGPP), which are the precursors of monoterpenoids (C10), sesquiterpenoids (C15), and diterpenoids (C20), respectively. Condensation of these building blocks gives rise to the precursors of sterols (C30) and carotenoids (C40). The MEP/DOXP pathway is absent in higher animals and fungi, but in green plants the MEP/DOXP and mevalonate pathways co-exist in separate cellular compartments. The MEP/DOXP pathway, operating in the plastids, is responsible for the formation of essential oil monoterpenes and linalyl acetate, some sesquiterpenes, diterpenes, and carotenoids and phytol. The mevalonate pathway, operating in the cytosol, gives rise to triterpenes, sterols, and most sesquiterpenes.

## C10-C20 isoprenoid biosynthesis, non-plant eukaryotes (module M00367, complete in this genome)
1) Dimethylallyl diphosphate + Isopentenyl diphosphate => Geranyl diphosphate. Dimethylallyl diphosphate + Isopentenyl diphosphate <=> Diphosphate + Geranyl diphosphate (R01658, EC 2.5.1.1). Catalysed by farnesyl diphosphate synthase: FDPS (138732279); geranylgeranyl diphosphate synthase, type III: GGPS1 (138718133).
2) Geranyl diphosphate + Isopentenyl diphosphate => trans,trans-Farnesyl diphosphate. Geranyl diphosphate + Isopentenyl diphosphate <=> Diphosphate + trans,trans-Farnesyl diphosphate (R02003, EC 2.5.1.10). Catalysed by farnesyl diphosphate synthase: FDPS; geranylgeranyl diphosphate synthase, type III: GGPS1.
3) trans,trans-Farnesyl diphosphate + Isopentenyl diphosphate => Geranylgeranyl diphosphate. trans,trans-Farnesyl diphosphate + Isopentenyl diphosphate <=> Diphosphate + Geranylgeranyl diphosphate (R02061, EC 2.5.1.29). Catalysed by geranylgeranyl diphosphate synthase, type III: GGPS1.

## Further reactions
(S)-3-Hydroxy-3-methylglutaryl-CoA => (R)-Mevalonate. (R)-Mevalonate + CoA + 2 NADP+ <=> (S)-3-Hydroxy-3-methylglutaryl-CoA + 2 NADPH + 2 H+ (R02082, EC 1.1.1.34). Catalysed by hydroxymethylglutaryl-CoA reductase (NADPH): HMGCR (138733669).
(R)-Mevalonate => (R)-5-Phosphomevalonate. ATP + (R)-Mevalonate <=> ADP + (R)-5-Phosphomevalonate (R02245, EC 2.7.1.36). Catalysed by mevalonate kinase: MVK (138727914).
(R)-5-Phosphomevalonate => (R)-5-Diphosphomevalonate. ATP + (R)-5-Phosphomevalonate <=> ADP + (R)-5-Diphosphomevalonate (R03245, EC 2.7.4.2). Catalysed by phosphomevalonate kinase: PMVK (138732310).
trans,trans-Farnesyl diphosphate => ditrans,polycis-Polyprenyl diphosphate. trans,trans-Farnesyl diphosphate + n Isopentenyl diphosphate <=> ditrans,polycis-Polyprenyl diphosphate + n Diphosphate (R05556, EC 2.5.1.87). Catalysed by ditrans,polycis-polyprenyl diphosphate synthase: DHDDS (138730209); dehydrodolichyl diphosphate syntase complex subunit NUS1: NUS1 (138717861).
trans,trans-Farnesyl diphosphate => S-Farnesyl protein. trans,trans-Farnesyl diphosphate + Protein-cysteine <=> S-Farnesyl protein + Diphosphate (R09844, EC 2.5.1.58). Catalysed by protein farnesyltransferase subunit beta: FNTB (138720886).
S-Farnesyl protein => Protein C-terminal S-farnesyl-L-cysteine. S-Farnesyl protein + H2O <=> Protein C-terminal S-farnesyl-L-cysteine + Peptide (R09845, EC 3.4.24.84). Catalysed by STE24 endopeptidase: ZMPSTE24 (138730346).
Protein C-terminal S-farnesyl-L-cysteine => Protein C-terminal S-farnesyl-L-cysteine methyl ester. S-Adenosyl-L-methionine + Protein C-terminal S-farnesyl-L-cysteine <=> S-Adenosyl-L-homocysteine + Protein C-terminal S-farnesyl-L-cysteine methyl ester (R04496, EC 2.1.1.100). Catalysed by protein-S-isoprenylcysteine O-methyltransferase: ICMT (138729921).

## Modules complete in this genome
C10-C20 isoprenoid biosynthesis, non-plant eukaryotes (M00367)
